Arginine and proline metabolism - Atta colombica
KEGG pathway acoc00330
Organism: Atta colombica (Eukaryotes > Animals > Insects > Hymenoptera)
The steps and any description are KEGG's general ones. This genome's genes are matched to them by orthology.
Only part of this genome's gene assignments is listed here.
Class: Metabolism > Amino acid metabolism

Proline metabolism (module M00972, complete in this genome)
Step 1: L-Ornithine <=> L-Glutamate 5-semialdehyde. L-Ornithine + 2-Oxoglutarate <=> L-Glutamate 5-semialdehyde + L-Glutamate (R00667, EC 2.6.1.13). Catalysed by ornithine--oxo-acid transaminase: Oat (108688321).
Step 2: L-Glutamate 5-semialdehyde <=> (S)-1-Pyrroline-5-carboxylate. L-Glutamate 5-semialdehyde <=> (S)-1-Pyrroline-5-carboxylate + H2O (R03314). Non-enzymatic.
Step 3: (S)-1-Pyrroline-5-carboxylate <=> L-Proline. L-Proline + NAD+ <=> (S)-1-Pyrroline-5-carboxylate + NADH + H+ (R01248, EC 1.5.1.2). Catalysed by pyrroline-5-carboxylate reductase: P5cr-2 (108692060), P5cr (108692473). Alternatively: L-Proline + NADP+ <=> (S)-1-Pyrroline-5-carboxylate + NADPH + H+ (R01251, EC 1.5.1.2). Catalysed by pyrroline-5-carboxylate reductase: P5cr-2, P5cr.
Step 4: L-Proline => (S)-1-Pyrroline-5-carboxylate. L-Proline + Quinone <=> (S)-1-Pyrroline-5-carboxylate + Hydroquinone (R01253, EC 1.5.5.2). Catalysed by proline dehydrogenase: slgA (108690919).

Proline biosynthesis, glutamate => proline (module M00015, complete in this genome)
Step 1: L-Glutamate => L-Glutamyl 5-phosphate. ATP + L-Glutamate <=> ADP + L-Glutamyl 5-phosphate (R00239, EC 2.7.2.11). Catalysed by delta-1-pyrroline-5-carboxylate synthetase: P5CS (108684170).
Step 2: L-Glutamyl 5-phosphate => L-Glutamate 5-semialdehyde. L-Glutamate 5-semialdehyde + Orthophosphate + NADP+ <=> L-Glutamyl 5-phosphate + NADPH + H+ (R03313, EC 1.2.1.41). Catalysed by delta-1-pyrroline-5-carboxylate synthetase: P5CS.
Step 3: L-Glutamate 5-semialdehyde <=> (S)-1-Pyrroline-5-carboxylate. L-Glutamate 5-semialdehyde <=> (S)-1-Pyrroline-5-carboxylate + H2O (R03314). Non-enzymatic.
Step 4: (S)-1-Pyrroline-5-carboxylate <=> L-Proline. Reaction R01251 (P5cr-2, P5cr), as in step 3 of module M00972.

Polyamine biosynthesis, arginine => ornithine => putrescine (module M00134, complete in this genome)
Step 1: L-Arginine => L-Ornithine. L-Arginine + H2O <=> L-Ornithine + Urea (R00551, EC 3.5.3.1). Catalysed by arginase: arg (108692526).
Step 2: L-Ornithine => Putrescine. L-Ornithine <=> Putrescine + CO2 (R00670, EC 4.1.1.17). Catalysed by ornithine decarboxylase: 108684257, 108691539, 108693523.

Polyamine biosynthesis, arginine => agmatine => putrescine => spermidine (module M00133, partly present)
Step 1: L-Arginine => Agmatine. Reaction R00566.
Step 2: Agmatine => Putrescine. Reaction R01157.
Step 3: New starting compound: S-Adenosyl-L-methionine => S-Adenosylmethioninamine. S-Adenosyl-L-methionine + H+ <=> S-Adenosylmethioninamine + CO2 (R00178, EC 4.1.1.50). Catalysed by S-adenosylmethionine decarboxylase: SamDC (108694754).
Step 4: S-Adenosylmethioninamine + Putrescine => Spermidine. S-Adenosylmethioninamine + Putrescine <=> 5'-Methylthioadenosine + Spermidine (R01920, EC 2.5.1.16). Catalysed by spermidine synthase: SpdS (108689004).

Further reactions
N4-Acetylaminobutanal => 4-Acetamidobutanoate. N4-Acetylaminobutanal + NAD+ + H2O <=> 4-Acetamidobutanoate + NADH + H+ (R05050, EC 1.2.1.3). Catalysed by aldehyde dehydrogenase (NAD+): 108685699, Aldh (108687188); aldehyde dehydrogenase family 7 member A1: Aldh7A1 (108689502).
L-Glutamate 5-semialdehyde => L-Glutamate. L-Glutamate 5-semialdehyde + NADP+ + H2O <=> L-Glutamate + NADPH + H+ (R13148, EC 1.2.1.88). Catalysed by 1-pyrroline-5-carboxylate dehydrogenase: P5CDh1 (108689557).
L-Arginine => L-Arginine phosphate. ATP + L-Arginine <=> ADP + L-Arginine phosphate (R00554, EC 2.7.3.3). Catalysed by arginine kinase: Argk1 (108686772).
L-Arginine => N(omega)-Hydroxyarginine. L-Arginine + Oxygen + NADPH + H+ <=> N(omega)-Hydroxyarginine + NADP+ + H2O (R00558, EC 1.14.13.39). Catalysed by nitric-oxide synthase, brain: Nos (108693421).
N(omega)-Hydroxyarginine => Nitric oxide. NADPH + 2 N(omega)-Hydroxyarginine + 2 Oxygen + H+ <=> NADP+ + 2 Nitric oxide + 2 L-Citrulline + 2 H2O (R00111, EC 1.14.13.39). Catalysed by nitric-oxide synthase, brain: Nos.
4-Aminobutanoate => Homocarnosine. Homocarnosine + H2O <=> 4-Aminobutanoate + L-Histidine (R01992, EC 3.4.13.18). Catalysed by cytosolic nonspecific dipeptidase: Cndp2 (108686049).
4-Aminobutyraldehyde => 4-Aminobutanoate. 4-Aminobutyraldehyde + NADP+ + H2O <=> 4-Aminobutanoate + NADPH + H+ (R01986, EC 1.2.1.3). Catalysed by aldehyde dehydrogenase (NAD+): 108685699, Aldh; aldehyde dehydrogenase family 7 member A1: Aldh7A1.
4-Aminobutyraldehyde => 4-Aminobutanoate. 4-Aminobutyraldehyde + NAD+ + H2O <=> 4-Aminobutanoate + NADH + H+ (R02549, EC 1.2.1.3). Catalysed by aldehyde dehydrogenase (NAD+): 108685699, Aldh; aldehyde dehydrogenase family 7 member A1: Aldh7A1.
S-Adenosylmethioninamine + Spermidine => Spermine. S-Adenosylmethioninamine + Spermidine <=> 5'-Methylthioadenosine + Spermine (R02869, EC 2.5.1.22). Catalysed by spermine synthase: Sms (108690198).
Spermine => Spermidine. Spermine + Oxygen + H2O <=> Spermidine + 3-Aminopropanal + Hydrogen peroxide (R09076, EC 1.5.3.16). Catalysed by spermine oxidase: 108684793, 108691816, 108694152.
L-Glutamate 5-semialdehyde => L-Glutamate. L-Glutamate 5-semialdehyde + NAD+ + H2O <=> L-Glutamate + NADH + H+ (R00245, EC 1.2.1.88). Catalysed by 1-pyrroline-5-carboxylate dehydrogenase: P5CDh1.
(S)-1-Pyrroline-5-carboxylate => L-Glutamate. (S)-1-Pyrroline-5-carboxylate + NAD+ + 2 H2O <=> L-Glutamate + NADH + H+ (R00707, EC 1.2.1.88). Catalysed by 1-pyrroline-5-carboxylate dehydrogenase: P5CDh1.
L-Proline => Hydroxyproline. L-Proline + 2-Oxoglutarate + Oxygen <=> Hydroxyproline + Succinate + CO2 (R01252, EC 1.14.11.2). Catalysed by prolyl 4-hydroxylase: PH4alphaEFB (108692080).
L-1-Pyrroline-3-hydroxy-5-carboxylate => Hydroxyproline. Hydroxyproline + NAD+ <=> L-1-Pyrroline-3-hydroxy-5-carboxylate + NADH + H+ (R03291, EC 1.5.1.2). Catalysed by pyrroline-5-carboxylate reductase: P5cr-2, P5cr.
L-1-Pyrroline-3-hydroxy-5-carboxylate => Hydroxyproline. Hydroxyproline + NADP+ <=> L-1-Pyrroline-3-hydroxy-5-carboxylate + NADPH + H+ (R03293, EC 1.5.1.2). Catalysed by pyrroline-5-carboxylate reductase: P5cr-2, P5cr.
L-4-Hydroxyglutamate semialdehyde => L-erythro-4-Hydroxyglutamate. L-erythro-4-Hydroxyglutamate + NADH + H+ <=> L-4-Hydroxyglutamate semialdehyde + NAD+ + H2O (R05051, EC 1.2.1.88). Catalysed by 1-pyrroline-5-carboxylate dehydrogenase: P5CDh1.
L-erythro-4-Hydroxyglutamate => (4R)-4-Hydroxy-2-oxoglutarate. L-erythro-4-Hydroxyglutamate + 2-Oxoglutarate <=> (4R)-4-Hydroxy-2-oxoglutarate + L-Glutamate (R05052, EC 2.6.1.1). Catalysed by aspartate aminotransferase, mitochondrial: Got2 (108691239).
L-1-Pyrroline-3-hydroxy-5-carboxylate => L-erythro-4-Hydroxyglutamate. L-1-Pyrroline-3-hydroxy-5-carboxylate + NAD+ + 2 H2O <=> L-erythro-4-Hydroxyglutamate + NADH + H+ (R04444, EC 1.2.1.88). Catalysed by 1-pyrroline-5-carboxylate dehydrogenase: P5CDh1.
L-1-Pyrroline-3-hydroxy-5-carboxylate => L-erythro-4-Hydroxyglutamate. L-1-Pyrroline-3-hydroxy-5-carboxylate + NADP+ + 2 H2O <=> L-erythro-4-Hydroxyglutamate + NADPH + H+ (R04445, EC 1.2.1.88). Catalysed by 1-pyrroline-5-carboxylate dehydrogenase: P5CDh1.
Peptide => L-Proline. Peptide + H2O <=> L-Proline + Peptide (R00135, EC 3.4.11.5). Catalysed by cytosol aminopeptidase: 108694869.

Modules complete in this genome
Polyamine biosynthesis, arginine => ornithine => putrescine (M00134)
Proline biosynthesis, glutamate => proline (M00015)
Proline degradation, proline => glutamate (M00970)
Proline metabolism (M00972)
